23S rRNA modification in Tepidiforma bonchosmolovskayae 3753O

Genome GCF_008838325.1 (Chloroflexota); 3 of 12 orthologous groups present.

- RlmK, 23S rRNA G2069 N7-methylase RlmK or C1962 C5-methylase RlmI (COG1092; EC 2.1.1.264): Tbon_RS08695 (WP_158067337.1, 287 aa)
  guanosine(2069) in 23S rRNA + S-adenosyl-L-methionine = N(2)-methylguanosine(2069) in 23S rRNA + S-adenosyl-L-homocysteine + H(+)
- RlmN, 23S rRNA A2503 and tRNA A37 adenine C2-methylase RlmN (COG0820; EC 2.1.1.192): Tbon_RS01870 (WP_158066032.1, 387 aa)
  (1) adenosine(2503) in 23S rRNA + 2 reduced [2Fe-2S]-[ferredoxin] + 2 S-adenosyl-L-methionine = 2-methyladenosine(2503) in 23S rRNA + 5'-deoxyadenosine + L-methionine + 2 oxidized [2Fe-2S]-[ferredoxin] + S-adenosyl-L-homocysteine. (2) adenosine(37) in tRNA + 2 reduced [2Fe-2S]-[ferredoxin] + 2 S-adenosyl-L-methionine = 2-methyladenosine(37) in tRNA + 5'-deoxyadenosine + L-methionine + 2 oxidized [2Fe-2S]-[ferredoxin] + S-adenosyl-L-homocysteine
- RluA, 23S rRNA- or tRNA-specific pseudouridine synthase RluA (COG0564; EC 5.4.99.28;EC 5.4.99.29): Tbon_RS12220 (WP_192497968.1, 327 aa)
  uridine(32) in tRNA = pseudouridine(32) in tRNA; uridine(746) in 23S rRNA = pseudouridine(746) in 23S rRNA
Not found in this genome: RlmE (COG0293), RlmF (COG3129), RlmH (COG1576), RlmJ (COG2961), RlmL (COG0116), RlmM (COG2933), RlhA (COG0826), MrnC (COG1939), YhaM (COG3481)
